Organism: Lonicera japonica
Source: MapMan bin assignment (PLAZA 5.0)

Genes assigned to this bin (4):
Lj1A952T46, Lj1C139G6, Lj2A1080T47, Lj8C70T3

MapMan bin: Protein biosynthesis > ribosome biogenesis > large ribosomal subunit (LSU) > LSU proteome > component RPP0
Identifier: 17.1.2.1.45
Parent bin: Protein biosynthesis > ribosome biogenesis > large ribosomal subunit (LSU) > LSU proteome
